9601 (GEMsforTrophicLevels): Chondroitin sulfate degradation
Organism: Pongo abelii
44 reactions and 15 genes.

1. HMR_7501
   chondroitin sulfate A (GalNAc4S-GlcA) proteoglycan + H2O => [protein]-L-serine + chondroitin sulfate A (GalNAc4S-GlcA), free chain  (lysosome)

2. HMR_7502, EC 3.1.6.12
   chondroitin sulfate A (GalNAc4S-GlcA), free chain + H2O => chondroitin sulfate A (GalNAc4S-GlcA), degradation product 1 + H+ + sulfate  (lysosome)
   Genes: ARSB

3. HMR_7504, EC 3.2.1.52
   chondroitin sulfate A (GalNAc4S-GlcA), degradation product 1 + H2O => chondroitin sulfate A (GalNAc4S-GlcA), degradation product 2 + N-acetylgalactosamine  (lysosome)
   Genes: HEXA or HEXD or HEXB

4. HMR_7505, EC 3.2.1.31
   chondroitin sulfate A (GalNAc4S-GlcA), degradation product 2 + H2O => chondroitin sulfate A (GalNAc4S-GlcA), degradation product 3 + glucuronate  (lysosome)
   Genes: KL or LOC100439268

5. HMR_7506, EC 3.1.6.12
   chondroitin sulfate A (GalNAc4S-GlcA), degradation product 3 + H2O => chondroitin sulfate A (GalNAc4S-GlcA), degradation product 4 + H+ + sulfate  (lysosome)
   Genes: ARSB

6. HMR_7507, EC 3.2.1.35, 3.2.1.52
   chondroitin sulfate A (GalNAc4S-GlcA), degradation product 4 + H2O => chondroitin sulfate A (GalNAc4S-GlcA), degradation product 5 + N-acetylgalactosamine  (lysosome)
   Genes: HEXA or HEXD or HYAL2 or HYAL1 or LOC100458070 or SPAM1 or HEXB

7. HMR_7508
   chondroitin sulfate A (GalNAc4S-GlcA), degradation product 5 + 4 H2O => D-xylose + 2 galactose + glucuronate + H+ + sulfate  (lysosome)

8. HMR_7503, EC 3.2.1.35, 3.2.1.52
   chondroitin sulfate A (GalNAc4S-GlcA), free chain + 2 H2O => chondroitin sulfate A (GalNAc4S-GlcA), degradation product 2 + H+ + N-acetylgalactosamine + sulfate  (lysosome)
   Genes: HEXA or HEXD or HYAL2 or HYAL1 or LOC100458070 or SPAM1 or HEXB

9. HMR_7513
   chondroitin sulfate B - dermatan sulfate (IdoA2S-GalNAc4S) proteoglycan + H2O => [protein]-L-serine + chondroitin sulfate B - dermatan sulfate (IdoA2S-GalNAc4S), free chain  (lysosome)

10. HMR_7514, EC 3.1.6.12
   chondroitin sulfate B - dermatan sulfate (IdoA2S-GalNAc4S), free chain + H2O => chondroitin sulfate B - dermatan sulfate (IdoA2S-GalNAc4S), degradation product 1 + H+ + sulfate  (lysosome)
   Genes: ARSB

11. HMR_7516, EC 3.2.1.52
   chondroitin sulfate B - dermatan sulfate (IdoA2S-GalNAc4S), degradation product 1 + H2O => chondroitin sulfate B - dermatan sulfate (IdoA2S-GalNAc4S), degradation product 2 + N-acetylgalactosamine  (lysosome)
   Genes: HEXA or HEXD or HEXB

12. HMR_7517, EC 3.1.6.13
   chondroitin sulfate B - dermatan sulfate (IdoA2S-GalNAc4S), degradation product 2 + H2O => chondroitin sulfate B - dermatan sulfate (IdoA2S-GalNAc4S), degradation product 3 + H+ + sulfate  (lysosome)
   Genes: ENSPPYG00000020801

13. HMR_7518, EC 3.2.1.76
   chondroitin sulfate B - dermatan sulfate (IdoA2S-GalNAc4S), degradation product 3 + H2O => chondroitin sulfate A (GalNAc4S-GlcA), degradation product 3 + L-iduronic acid  (lysosome)
   Genes: IDUA

14. HMR_7515, EC 3.2.1.35, 3.2.1.52
   chondroitin sulfate B - dermatan sulfate (IdoA2S-GalNAc4S), free chain + 2 H2O => chondroitin sulfate B - dermatan sulfate (IdoA2S-GalNAc4S), degradation product 2 + H+ + N-acetylgalactosamine + sulfate  (lysosome)
   Genes: HEXA or HEXD or HYAL2 or HYAL1 or LOC100458070 or SPAM1 or HEXB

15. HMR_7525
   chondroitin sulfate C (GalNAc6S-GlcA) proteoglycan + H2O => [protein]-L-serine + chondroitin sulfate C (GalNAc6S-GlcA), free chain  (lysosome)

16. HMR_7526, EC 3.1.6.4, 3.2.1.18, 3.2.1.23, 3.4.16.5
   chondroitin sulfate C (GalNAc6S-GlcA), free chain + H2O => chondroitin sulfate C (GalNAc6S-GlcA), degradation product 1 + H+ + sulfate  (lysosome)
   Genes: GALNS and CTSA and GLB1

17. HMR_7528, EC 3.2.1.52
   chondroitin sulfate C (GalNAc6S-GlcA), degradation product 1 + H2O => chondroitin sulfate C (GalNAc6S-GlcA), degradation product 2 + N-acetylgalactosamine  (lysosome)
   Genes: HEXA or HEXD or HEXB

18. HMR_7529, EC 3.2.1.31
   chondroitin sulfate C (GalNAc6S-GlcA), degradation product 2 + H2O => chondroitin sulfate C (GalNAc6S-GlcA), degradation product 3 + glucuronate  (lysosome)
   Genes: KL or LOC100439268

19. HMR_7530, EC 3.1.6.4, 3.2.1.18, 3.2.1.23, 3.4.16.5
   chondroitin sulfate C (GalNAc6S-GlcA), degradation product 3 + H2O => chondroitin sulfate C (GalNAc6S-GlcA), degradation product 4 + H+ + sulfate  (lysosome)
   Genes: GALNS and CTSA and GLB1

20. HMR_7532, EC 3.2.1.52
   chondroitin sulfate C (GalNAc6S-GlcA), degradation product 4 + H2O => chondroitin sulfate C (GalNAc6S-GlcA), degradation product 5 + N-acetylgalactosamine  (lysosome)
   Genes: HEXA or HEXD or HEXB

21. HMR_7533
   chondroitin sulfate C (GalNAc6S-GlcA), degradation product 5 + 4 H2O => D-xylose + 2 galactose + glucuronate + H+ + sulfate  (lysosome)

22. HMR_7531, EC 3.2.1.52
   chondroitin sulfate C (GalNAc6S-GlcA), degradation product 3 + 2 H2O => chondroitin sulfate C (GalNAc6S-GlcA), degradation product 5 + H+ + N-acetylgalactosamine + sulfate  (lysosome)
   Genes: HEXA or HEXD or HEXB

23. HMR_7527, EC 3.2.1.52
   chondroitin sulfate C (GalNAc6S-GlcA), free chain + 2 H2O => chondroitin sulfate C (GalNAc6S-GlcA), degradation product 2 + H+ + N-acetylgalactosamine + sulfate  (lysosome)
   Genes: HEXA or HEXD or HEXB

24. HMR_7541
   chondroitin sulfate D (GlcNAc6S-GlcA2S) proteoglycan + H2O => [protein]-L-serine + chondroitin sulfate D (GlcNAc6S-GlcA2S), free chain  (lysosome)

25. HMR_7542, EC 3.1.6.4, 3.2.1.18, 3.2.1.23, 3.4.16.5
   chondroitin sulfate D (GlcNAc6S-GlcA2S), free chain + H2O => chondroitin sulfate D (GlcNAc6S-GlcA2S), degradation product 1 + H+ + sulfate  (lysosome)
   Genes: GALNS and CTSA and GLB1

26. HMR_7544, EC 3.2.1.52
   chondroitin sulfate D (GlcNAc6S-GlcA2S), degradation product 1 + H2O => chondroitin sulfate D (GlcNAc6S-GlcA2S), degradation product 2 + N-acetylgalactosamine  (lysosome)
   Genes: HEXA or HEXD or HEXB

27. HMR_7545
   chondroitin sulfate D (GlcNAc6S-GlcA2S), degradation product 2 + H2O => chondroitin sulfate D (GlcNAc6S-GlcA2S), degradation product 3 + H+ + sulfate  (lysosome)

28. HMR_7546, EC 3.2.1.31
   chondroitin sulfate D (GlcNAc6S-GlcA2S), degradation product 3 + H2O => chondroitin sulfate D (GlcNAc6S-GlcA2S), degradation product 4 + glucuronate  (lysosome)
   Genes: KL or LOC100439268

29. HMR_7547, EC 3.1.6.4, 3.2.1.18, 3.2.1.23, 3.4.16.5
   chondroitin sulfate D (GlcNAc6S-GlcA2S), degradation product 4 + H2O => chondroitin sulfate D (GlcNAc6S-GlcA2S), degradation product 5 + H+ + sulfate  (lysosome)
   Genes: GALNS and CTSA and GLB1

30. HMR_7549, EC 3.2.1.52
   chondroitin sulfate D (GlcNAc6S-GlcA2S), degradation product 5 + H2O => chondroitin sulfate D (GlcNAc6S-GlcA2S), degradation product 6 + N-acetylgalactosamine  (lysosome)
   Genes: HEXA or HEXD or HEXB

31. HMR_7550
   chondroitin sulfate D (GlcNAc6S-GlcA2S), degradation product 6 + H2O => chondroitin sulfate C (GalNAc6S-GlcA), degradation product 5 + H+ + sulfate  (lysosome)

32. HMR_7548, EC 3.2.1.52
   chondroitin sulfate D (GlcNAc6S-GlcA2S), degradation product 4 + 2 H2O => chondroitin sulfate D (GlcNAc6S-GlcA2S), degradation product 6 + H+ + N-acetylgalactosamine + sulfate  (lysosome)
   Genes: HEXA or HEXD or HEXB

33. HMR_7543, EC 3.2.1.52
   chondroitin sulfate D (GlcNAc6S-GlcA2S), free chain + 2 H2O => chondroitin sulfate D (GlcNAc6S-GlcA2S), degradation product 2 + H+ + N-acetylgalactosamine + sulfate  (lysosome)
   Genes: HEXA or HEXD or HEXB

34. HMR_7557
   chondroitin sulfate E (GalNAc4,6diS-GlcA) proteoglycan + H2O => [protein]-L-serine + chondroitin sulfate E (GalNAc4,6diS-GlcA), free chain  (lysosome)

35. HMR_7558, EC 3.1.6.12
   chondroitin sulfate E (GalNAc4,6diS-GlcA), free chain + H2O => chondroitin sulfate E (GalNAc4,6diS-GlcA), degradation product 1 + H+ + sulfate  (lysosome)
   Genes: ARSB

36. HMR_7560, EC 3.1.6.4, 3.2.1.18, 3.2.1.23, 3.4.16.5
   chondroitin sulfate E (GalNAc4,6diS-GlcA), degradation product 1 + H2O => chondroitin sulfate E (GalNAc4,6diS-GlcA), degradation product 2 + H+ + sulfate  (lysosome)
   Genes: GALNS and CTSA and GLB1

37. HMR_7561, EC 3.2.1.52
   chondroitin sulfate E (GalNAc4,6diS-GlcA), degradation product 2 + H2O => chondroitin sulfate E (GalNAc4,6diS-GlcA), degradation product 3 + N-acetylgalactosamine  (lysosome)
   Genes: HEXA or HEXD or HEXB

38. HMR_7562, EC 3.2.1.31
   chondroitin sulfate E (GalNAc4,6diS-GlcA), degradation product 3 + H2O => chondroitin sulfate E (GalNAc4,6diS-GlcA), degradation product 4 + glucuronate  (lysosome)
   Genes: KL or LOC100439268

39. HMR_7563, EC 3.2.1.52
   chondroitin sulfate E (GalNAc4,6diS-GlcA), degradation product 4 + 3 H2O => chondroitin sulfate E (GalNAc4,6diS-GlcA), degradation product 7 + 2 H+ + N-acetylgalactosamine + 2 sulfate  (lysosome)
   Genes: HEXA or HEXD or HEXB

40. HMR_7567
   chondroitin sulfate E (GalNAc4,6diS-GlcA), degradation product 7 + 5 H2O => D-xylose + 2 galactose + glucuronate + 2 H+ + 2 sulfate  (lysosome)

41. HMR_7564, EC 3.1.6.12
   chondroitin sulfate E (GalNAc4,6diS-GlcA), degradation product 4 + H2O => chondroitin sulfate E (GalNAc4,6diS-GlcA), degradation product 5 + H+ + sulfate  (lysosome)
   Genes: ARSB

42. HMR_7565, EC 3.4.16.5, 3.2.1.35, 3.1.6.4, 3.2.1.23
   chondroitin sulfate E (GalNAc4,6diS-GlcA), degradation product 5 + H2O => chondroitin sulfate E (GalNAc4,6diS-GlcA), degradation product 6 + H+ + sulfate  (lysosome)
   Genes: GALNS or CTSA or HYAL2 or HYAL1 or GLB1 or LOC100458070 or SPAM1

43. HMR_7566, EC 3.2.1.52
   chondroitin sulfate E (GalNAc4,6diS-GlcA), degradation product 6 + H2O => chondroitin sulfate E (GalNAc4,6diS-GlcA), degradation product 7 + N-acetylgalactosamine  (lysosome)
   Genes: HEXA or HEXD or HEXB

44. HMR_7559, EC 3.2.1.35, 3.2.1.52
   chondroitin sulfate E (GalNAc4,6diS-GlcA), free chain + 3 H2O => chondroitin sulfate E (GalNAc4,6diS-GlcA), degradation product 3 + 2 H+ + N-acetylgalactosamine + 2 sulfate  (lysosome)
   Genes: HEXA or HEXD or HYAL2 or HYAL1 or LOC100458070 or SPAM1 or HEXB

Genes: ARSB, HEXA, HEXD, HYAL2, HYAL1, LOC100458070, SPAM1, HEXB, KL, LOC100439268, ENSPPYG00000020801, IDUA, GALNS, CTSA, GLB1